Carnitine biosynthesis in Pseudomonas laurylsulfatiphila

Class: Amine and polyamine biosynthesis. Proteins placed by automatic annotation (unreviewed entries).

Other members. Genes: CD175_18835 (A0A2S6FHF8)
